L-methionine biosynthesis via de novo pathway in Sulfitobacter donghicola DSW-25 = KCTC 12864 = JCM 14565

Class: Amino-acid biosynthesis. Proteins placed by automatic annotation (unreviewed entries).

Sub-pathway: L-homocysteine from O-succinyl-L-homoserine
Step 1 of 1. Genes: metZ (DSW25_07360, A0A073IXE2)
  O-succinyl-L-homoserine + hydrogen sulfide = L-homocysteine + succinate [RHEA:27826]

Sub-pathway: L-homoserine from L-aspartate
Step 1 of 3: aspartate kinase (EC 2.7.2.4). Genes: DSW25_16590 (A0A073ID59)
  L-aspartate + ATP = 4-phospho-L-aspartate + ADP [RHEA:23776]
Step 2 of 3: aspartate-semialdehyde dehydrogenase (EC 1.2.1.11). Genes: asd (DSW25_00620, A0A073IYK4)
  L-aspartate 4-semialdehyde + phosphate + NADP(+) = 4-phospho-L-aspartate + NADPH + H(+) [RHEA:24284]

Sub-pathway: O-acetyl-L-homoserine from L-homoserine
Step 1 of 1: homoserine O-acetyltransferase (EC 2.3.1.31). Genes: metAA (DSW25_14950, A0A073IFQ8)
  L-homoserine + acetyl-CoA = O-acetyl-L-homoserine + CoA [RHEA:13701]

Not placed at a step:
Other members. Genes: DSW25_09580 (A0A073IG01)
